Arginine and proline metabolism - Streptomyces chartreusis
KEGG pathway scha00330
Organism: Streptomyces chartreusis (Prokaryotes > Bacteria > Actinomycetota > Streptomyces)
Genes are placed on KEGG's reference pathway by orthology. The organism may not use every step.
Class: Metabolism > Amino acid metabolism

Proline metabolism (module M00972, complete in this genome):
1) L-Ornithine <=> L-Glutamate 5-semialdehyde. L-Ornithine + 2-Oxoglutarate <=> L-Glutamate 5-semialdehyde + L-Glutamate (R00667, EC 2.6.1.13). Catalysed by ornithine--oxo-acid transaminase: rocD (CP983_37250), CP983_06390, rocD (CP983_16580).
2) L-Glutamate 5-semialdehyde <=> (S)-1-Pyrroline-5-carboxylate. L-Glutamate 5-semialdehyde <=> (S)-1-Pyrroline-5-carboxylate + H2O (R03314). Non-enzymatic.
3) (S)-1-Pyrroline-5-carboxylate <=> L-Proline. L-Proline + NAD+ <=> (S)-1-Pyrroline-5-carboxylate + NADH + H+ (R01248, EC 1.5.1.2). Catalysed by pyrroline-5-carboxylate reductase: proC (CP983_18710). Alternatively: L-Proline + NADP+ <=> (S)-1-Pyrroline-5-carboxylate + NADPH + H+ (R01251, EC 1.5.1.2). Catalysed by pyrroline-5-carboxylate reductase: proC.
4) L-Proline => (S)-1-Pyrroline-5-carboxylate. L-Proline + Quinone <=> (S)-1-Pyrroline-5-carboxylate + Hydroquinone (R01253, EC 1.5.5.2). Catalysed by proline dehydrogenase: CP983_13070.

Polyamine biosynthesis, arginine => ornithine => putrescine (module M00134, complete in this genome):
1) L-Arginine => L-Ornithine. L-Arginine + H2O <=> L-Ornithine + Urea (R00551, EC 3.5.3.1). Catalysed by arginase: CP983_41360, CP983_08110. Alternatively: L-Arginine + 2 H2O <=> L-Ornithine + CO2 + 2 Ammonia (R13308, EC 3.5.3.27). Catalysed by arginine dihydrolase: CP983_37255, CP983_20570.
2) L-Ornithine => Putrescine. L-Ornithine <=> Putrescine + CO2 (R00670, EC 4.1.1.17). Catalysed by ornithine decarboxylase: CP983_00480.

Proline biosynthesis, glutamate => proline (module M00015, complete in this genome):
1) L-Glutamate => L-Glutamyl 5-phosphate. ATP + L-Glutamate <=> ADP + L-Glutamyl 5-phosphate (R00239, EC 2.7.2.11). Catalysed by glutamate 5-kinase: CP983_28730.
2) L-Glutamyl 5-phosphate => L-Glutamate 5-semialdehyde. L-Glutamate 5-semialdehyde + Orthophosphate + NADP+ <=> L-Glutamyl 5-phosphate + NADPH + H+ (R03313, EC 1.2.1.41). Catalysed by glutamate-5-semialdehyde dehydrogenase: CP983_28740.
3) L-Glutamate 5-semialdehyde <=> (S)-1-Pyrroline-5-carboxylate. L-Glutamate 5-semialdehyde <=> (S)-1-Pyrroline-5-carboxylate + H2O (R03314). Non-enzymatic.
4) (S)-1-Pyrroline-5-carboxylate <=> L-Proline. Reaction R01251 (proC), as in step 3 of module M00972.

GABA biosynthesis, eukaryotes, putrescine => GABA (module M00135, complete in this genome):
1) Putrescine => N-Acetylputrescine. Reaction R01156. No gene is listed for this step.
2) N-Acetylputrescine => N4-Acetylaminobutanal. N-Acetylputrescine + H2O + Oxygen <=> N4-Acetylaminobutanal + Ammonia + Hydrogen peroxide (R04025, EC 1.4.3.4). Catalysed by monoamine oxidase: CP983_24105.
3) N4-Acetylaminobutanal => 4-Acetamidobutanoate. N4-Acetylaminobutanal + NAD+ + H2O <=> 4-Acetamidobutanoate + NADH + H+ (R05050, EC 1.2.1.3). Catalysed by aldehyde dehydrogenase (NAD+): CP983_34385, CP983_43155, CP983_00145, CP983_16150, CP983_19105, CP983_30480.
4) 4-Acetamidobutanoate => 4-Aminobutanoate. Reaction R01987. No gene is listed for this step.

Further reactions:
S-Adenosylmethioninamine + Putrescine => Spermidine. S-Adenosylmethioninamine + Putrescine <=> 5'-Methylthioadenosine + Spermidine (R01920, EC 2.5.1.16). Catalysed by spermidine synthase: CP983_20065.
gamma-Glutamyl-gamma-aminobutyraldehyde => 4-(L-gamma-Glutamylamino)butanoate. gamma-Glutamyl-gamma-aminobutyraldehyde + NAD+ + H2O <=> 4-(L-gamma-Glutamylamino)butanoate + NADH + H+ (R07417, EC 1.2.1.99). Catalysed by 4-(gamma-glutamylamino)butanal dehydrogenase: CP983_05155.
gamma-Glutamyl-gamma-aminobutyraldehyde => 4-(L-gamma-Glutamylamino)butanoate. gamma-Glutamyl-gamma-aminobutyraldehyde + NADP+ + H2O <=> 4-(L-gamma-Glutamylamino)butanoate + NADPH + H+ (R07418, EC 1.2.1.99). Catalysed by 4-(gamma-glutamylamino)butanal dehydrogenase: CP983_05155.
L-Glutamate 5-semialdehyde => L-Glutamate. L-Glutamate 5-semialdehyde + NADP+ + H2O <=> L-Glutamate + NADPH + H+ (R13148, EC 1.2.1.88). Catalysed by 1-pyrroline-5-carboxylate dehydrogenase: pruA (CP983_13065).
4-Guanidinobutanamide => 4-Guanidinobutanoate. 4-Guanidinobutanamide + H2O <=> 4-Guanidinobutanoate + Ammonia (R03180, EC 3.5.1.4). Catalysed by amidase: CP983_04540, CP983_04930, CP983_17925.
4-Guanidinobutanal => 4-Guanidinobutanoate. 4-Guanidinobutanal + NAD+ + H2O <=> 4-Guanidinobutanoate + NADH + H+ (R03177, EC 1.2.1.54). Catalysed by 4-guanidinobutyraldehyde dehydrogenase / NAD-dependent aldehyde dehydrogenase: CP983_06230.
Agmatine => N-Carbamoylputrescine. Agmatine + H2O <=> N-Carbamoylputrescine + Ammonia (R01416, EC 3.5.3.12). Catalysed by agmatine deiminase: CP983_13015.
4-Aminobutyraldehyde => 4-Aminobutanoate. 4-Aminobutyraldehyde + NADP+ + H2O <=> 4-Aminobutanoate + NADPH + H+ (R01986, EC 1.2.1.3). Catalysed by aldehyde dehydrogenase (NAD+): CP983_34385, CP983_43155, CP983_00145, CP983_16150, CP983_19105, CP983_30480.
4-Aminobutyraldehyde => 4-Aminobutanoate. 4-Aminobutyraldehyde + NAD+ + H2O <=> 4-Aminobutanoate + NADH + H+ (R02549, EC 1.2.1.3, 1.2.1.-). Catalysed by aldehyde dehydrogenase (NAD+): CP983_34385, CP983_43155, CP983_00145, CP983_16150, CP983_19105, CP983_30480; 4-guanidinobutyraldehyde dehydrogenase / NAD-dependent aldehyde dehydrogenase: CP983_06230.
Putrescine => N-Acetylputrescine. Acetyl-CoA + Putrescine <=> CoA + N-Acetylputrescine (R01154, EC 2.3.1.57). Catalysed by diamine N-acetyltransferase: CP983_23450.
Putrescine => 4-Aminobutyraldehyde. Putrescine + 2-Oxoglutarate <=> 4-Aminobutyraldehyde + L-Glutamate (R01155, EC 2.6.1.82). Catalysed by putrescine aminotransferase: CP983_36930.
Creatinine <=> Creatine. Creatinine + H2O <=> Creatine (R01884, EC 3.5.2.10). Catalysed by creatinine amidohydrolase: CP983_07365.
Creatinine => N-Methylhydantoin. Creatinine + H2O <=> N-Methylhydantoin + Ammonia (R02922, EC 3.5.4.21). Catalysed by cytosine/creatinine deaminase: CP983_17620; cytosine/creatinine deaminase: CP983_18275.
L-Glutamate 5-semialdehyde => L-Glutamate. L-Glutamate 5-semialdehyde + NAD+ + H2O <=> L-Glutamate + NADH + H+ (R00245, EC 1.2.1.88). Catalysed by 1-pyrroline-5-carboxylate dehydrogenase: pruA.
(S)-1-Pyrroline-5-carboxylate => L-Glutamate. (S)-1-Pyrroline-5-carboxylate + NAD+ + 2 H2O <=> L-Glutamate + NADH + H+ (R00707, EC 1.2.1.88). Catalysed by 1-pyrroline-5-carboxylate dehydrogenase: pruA.
L-1-Pyrroline-3-hydroxy-5-carboxylate => Hydroxyproline. Hydroxyproline + NAD+ <=> L-1-Pyrroline-3-hydroxy-5-carboxylate + NADH + H+ (R03291, EC 1.5.1.2). Catalysed by pyrroline-5-carboxylate reductase: proC.
L-1-Pyrroline-3-hydroxy-5-carboxylate => Hydroxyproline. Hydroxyproline + NADP+ <=> L-1-Pyrroline-3-hydroxy-5-carboxylate + NADPH + H+ (R03293, EC 1.5.1.2). Catalysed by pyrroline-5-carboxylate reductase: proC.
L-4-Hydroxyglutamate semialdehyde => L-erythro-4-Hydroxyglutamate. L-erythro-4-Hydroxyglutamate + NADH + H+ <=> L-4-Hydroxyglutamate semialdehyde + NAD+ + H2O (R05051, EC 1.2.1.88). Catalysed by 1-pyrroline-5-carboxylate dehydrogenase: pruA.
L-erythro-4-Hydroxyglutamate => (4R)-4-Hydroxy-2-oxoglutarate. L-erythro-4-Hydroxyglutamate + 2-Oxoglutarate <=> (4R)-4-Hydroxy-2-oxoglutarate + L-Glutamate (R05052, EC 2.6.1.1). Catalysed by aspartate aminotransferase: CP983_17555.
L-1-Pyrroline-3-hydroxy-5-carboxylate => L-erythro-4-Hydroxyglutamate. L-1-Pyrroline-3-hydroxy-5-carboxylate + NAD+ + 2 H2O <=> L-erythro-4-Hydroxyglutamate + NADH + H+ (R04444, EC 1.2.1.88). Catalysed by 1-pyrroline-5-carboxylate dehydrogenase: pruA.
L-1-Pyrroline-3-hydroxy-5-carboxylate => L-erythro-4-Hydroxyglutamate. L-1-Pyrroline-3-hydroxy-5-carboxylate + NADP+ + 2 H2O <=> L-erythro-4-Hydroxyglutamate + NADPH + H+ (R04445, EC 1.2.1.88). Catalysed by 1-pyrroline-5-carboxylate dehydrogenase: pruA.
L-Proline <=> D-Proline (R01255, EC 5.1.1.4). Catalysed by proline racemase: CP983_06990.
Peptide => L-Proline. Peptide + H2O <=> L-Proline + Peptide (R00135, EC 3.4.11.5). Catalysed by proline iminopeptidase: pip (CP983_32480).

Other genes on the map:
speB (CP983_27470): agmatinase [K25365; EC 3.5.3.7, 3.5.3.10]

Modules complete in this genome:
Polyamine biosynthesis, arginine => ornithine => putrescine (M00134)
GABA biosynthesis, eukaryotes, putrescine => GABA (M00135)
Proline biosynthesis, glutamate => proline (M00015)
Proline degradation, proline => glutamate (M00970)
Proline metabolism (M00972)
